KCNH8: predicted functional interactions
Reactome functional interaction network. Organism: Homo sapiens.

- KCNH8 has a predicted functional interaction (classifier score) with KCNH4 (0.96).